Cell cycle organisation > mitosis and meiosis > meiotic recombination > meiotic double strand break initiation
Digitaria exilis, MapMan bin assignment (PLAZA 5.0)

Identifier: 13.3.5.2
Parent bin: Cell cycle organisation > mitosis and meiosis > meiotic recombination
Child terms with annotated genes: Cell cycle organisation > mitosis and meiosis > meiotic recombination > meiotic double strand break initiation > meiotic topoisomerase-VI complex (8); Cell cycle organisation > mitosis and meiosis > meiotic recombination > meiotic double strand break initiation > accessory protein (PRD1/MEI1) (2); Cell cycle organisation > mitosis and meiosis > meiotic recombination > meiotic double strand break initiation > accessory protein (PRD2/MEI4) (2); Cell cycle organisation > mitosis and meiosis > meiotic recombination > meiotic double strand break initiation > accessory protein (DFO) (4)

Cell cycle organisation > mitosis and meiosis > meiotic recombination > meiotic double strand break initiation > meiotic topoisomerase-VI complex (8):
Dexi1A01G0003950 Dexi1B01G0004050 Dexi4A01G0022980 Dexi4A01G0022990 Dexi4A01G0024570 Dexi4B01G0022490 Dexi4B01G0022500 Dexi4B01G0023880

Cell cycle organisation > mitosis and meiosis > meiotic recombination > meiotic double strand break initiation > accessory protein (PRD1/MEI1) (2):
- Dexi7A01G0003370
- Dexi7B01G0004200

Cell cycle organisation > mitosis and meiosis > meiotic recombination > meiotic double strand break initiation > accessory protein (PRD2/MEI4) (2):
Dexi6B01G0020000, Dexi6A01G0021010

Cell cycle organisation > mitosis and meiosis > meiotic recombination > meiotic double strand break initiation > accessory protein (DFO) (4):
Dexi3A01G0000340, Dexi3B01G0000340, Dexi8A01G0000310, Dexi8B01G0000350
